AMP biosynthesis via de novo pathway in Pseudidiomarina piscicola

Class: Purine metabolism. Proteins placed by automatic annotation (unreviewed entries).

Sub-pathway: AMP from IMP
Step 1 of 2: adenylosuccinate synthase (EC 6.3.4.4). Genes: purA (PSI9734_01045, A0A6S6WU40)
  IMP + L-aspartate + GTP = N(6)-(1,2-dicarboxyethyl)-AMP + GDP + phosphate + 2 H(+) [RHEA:15753]
Step 2 of 2: adenylosuccinate lyase (EC 4.3.2.2). Genes: purB (PSI9734_00509, A0A6S6WJI3)
  N(6)-(1,2-dicarboxyethyl)-AMP = fumarate + AMP [RHEA:16853]
  (2S)-2-[5-amino-1-(5-phospho-beta-D-ribosyl)imidazole-4-carboxamido]succinate = 5-amino-1-(5-phospho-beta-D-ribosyl)imidazole-4-carboxamide + fumarate [RHEA:23920]
